GDP-L-galactose biosynthesis

Organism: Capsella grandiflora
Source: CgrandifloraCyc enzyme list, placed on PMN pathways by enzyme name (computationally predicted pathway/genome database)
The source copy stores no step order; order and directions below are inferred from shared metabolites.

Identifier: PWY-5115
Pathway class: GDP-sugar Biosynthesis
Linked pathways: GDP-α-D-mannose -> GDP-mannose biosynthesis; GDP-β-L-galactose -> L-ascorbate biosynthesis I (L-galactose pathway)
Evidence in the reference record: computational

Summary (from the reference record of this pathway):
General Information: GDP-L-galactose is a nucleotide-sugar that is used as biosynthetic precursor of L-galactosyl residues in polysaccharides and oligosaccharides in plants [PMID 15134748, 14991405]. The L-galactosyl residues of cell wall polysaccharides, as well as those of glycoproteins only represent relatively minor components of those compounds, which helps explain the relative scarcity of information available concerning their biosynthesis. Importantly, GDP-L-galactose is also used in L-ascorbate biosynthesis I (L-galactose pathway) in plants. Enzymatic steps: The key enzyme for the conversion of GDP-D-mannose to GDP-L-galactose is the bifunctional GDP-D-mannose 3",5"-epimerase (GME) which catalyzes the reversible, dual epimerization of GDP-D-mannose into both GDP-L-galactose and GDP-L-gulose [PMID 12954627, 16413588].

Reaction steps:
1. GDP-β-L-gulose <=> GDP-α-D-mannose (EC 5.1.3; RXN-7771)
   no enzyme is linked to this step in the database
2. GDP-α-D-mannose <=> GDP-β-L-galactose (EC 5.1.3.18; RXN-1882)
   enzyme: GDP-D-mannose:GDP-L-gulose epimerase, encoded by Cagra.15997s0002

Genes (1): Cagra.15997s0002
